# ST8SIA4
Organism: Homo sapiens
Modification: phosphorylation
Evidence: text mining, prediction, high-throughput screens or automatic expansion of pathway diagrams; not curated as such by hand; the effect may be indirect
Protein name: CMP-N-acetylneuraminate-poly-alpha-2,8-sialyltransferase

Proteins and sites reported downstream:
1. EIF4E: Ser209 [REACH; PMID 12459169]
2. EIF4EBP1: Thr37 [REACH; PMID 12459169]; Thr46 [REACH; PMID 12459169]